A KEGG organism pathway
Organism: Theileria equi (Eukaryotes > Protists > Alveolates > Apicomplexans)
Derived from the reference map by orthology, which does not show that the pathway is active here.

[Reactions]
* L-Tyrosine => L-Tyrosyl-tRNA(Tyr). ATP + L-Tyrosine + tRNA(Tyr) <=> AMP + Diphosphate + L-Tyrosyl-tRNA(Tyr) (R02918, EC 6.1.1.1). Catalysed by tyrosyl-tRNA synthetase: BEWA_006100.
* L-Alanine => L-Alanyl-tRNA. ATP + L-Alanine + tRNA(Ala) <=> AMP + Diphosphate + L-Alanyl-tRNA (R03038, EC 6.1.1.7). Catalysed by alanyl-tRNA synthetase: BEWA_042130.
* L-Arginine => L-Arginyl-tRNA(Arg). ATP + L-Arginine + tRNA(Arg) <=> AMP + Diphosphate + L-Arginyl-tRNA(Arg) (R03646, EC 6.1.1.19). Catalysed by arginyl-tRNA synthetase: BEWA_042360, BEWA_005850.
* L-Asparagine => L-Asparaginyl-tRNA(Asn). ATP + L-Asparagine + tRNA(Asn) <=> AMP + Diphosphate + L-Asparaginyl-tRNA(Asn) (R03648, EC 6.1.1.22). Catalysed by asparaginyl-tRNA synthetase: BEWA_039440, BEWA_026320.
* L-Asparaginyl-tRNA(Asn) => L-Aspartyl-tRNA(Asn). L-Asparaginyl-tRNA(Asn) + L-Glutamate + Orthophosphate + ADP <=> L-Aspartyl-tRNA(Asn) + L-Glutamine + ATP + H2O (R04212, EC 6.3.5.6). Catalysed by aspartyl-tRNA(Asn)/glutamyl-tRNA(Gln) amidotransferase subunit A: BEWA_011480; aspartyl-tRNA(Asn)/glutamyl-tRNA(Gln) amidotransferase subunit B: BEWA_034440.
* L-Cysteine => L-Cysteinyl-tRNA(Cys). ATP + L-Cysteine + tRNA(Cys) <=> AMP + Diphosphate + L-Cysteinyl-tRNA(Cys) (R03650, EC 6.1.1.16). Catalysed by cysteinyl-tRNA synthetase: BEWA_036120.
* L-Glutamine => Glutaminyl-tRNA. ATP + L-Glutamine + tRNA(Gln) <=> AMP + Diphosphate + Glutaminyl-tRNA (R03652, EC 6.1.1.18). Catalysed by glutaminyl-tRNA synthetase: BEWA_020350.
* Glutaminyl-tRNA => L-Glutamyl-tRNA(Gln). Glutaminyl-tRNA + L-Glutamate + Orthophosphate + ADP <=> L-Glutamyl-tRNA(Gln) + L-Glutamine + ATP + H2O (R03905, EC 6.3.5.7). Catalysed by aspartyl-tRNA(Asn)/glutamyl-tRNA(Gln) amidotransferase subunit A: BEWA_011480; aspartyl-tRNA(Asn)/glutamyl-tRNA(Gln) amidotransferase subunit B: BEWA_034440.
* Glycine => Glycyl-tRNA(Gly). ATP + Glycine + tRNA(Gly) <=> AMP + Diphosphate + Glycyl-tRNA(Gly) (R03654, EC 6.1.1.14). Catalysed by glycyl-tRNA synthetase: BEWA_029530.
* L-Histidine => L-Histidyl-tRNA(His). ATP + L-Histidine + tRNA(His) <=> AMP + Diphosphate + L-Histidyl-tRNA(His) (R03655, EC 6.1.1.21). Catalysed by histidyl-tRNA synthetase: BEWA_021740, BEWA_033320.
* L-Isoleucine => L-Isoleucyl-tRNA(Ile). ATP + L-Isoleucine + tRNA(Ile) <=> AMP + Diphosphate + L-Isoleucyl-tRNA(Ile) (R03656, EC 6.1.1.5). Catalysed by isoleucyl-tRNA synthetase: BEWA_020200, BEWA_023240.
* L-Leucine => L-Leucyl-tRNA. ATP + L-Leucine + tRNA(Leu) <=> AMP + Diphosphate + L-Leucyl-tRNA (R03657, EC 6.1.1.4). Catalysed by leucyl-tRNA synthetase: BEWA_007240, BEWA_013850.
* L-Lysine => L-Lysyl-tRNA. ATP + L-Lysine + tRNA(Lys) <=> AMP + Diphosphate + L-Lysyl-tRNA (R03658, EC 6.1.1.6). Catalysed by lysyl-tRNA synthetase, class II: BEWA_008350.
* L-Methionine => L-Methionyl-tRNA. ATP + L-Methionine + tRNA(Met) <=> AMP + Diphosphate + L-Methionyl-tRNA (R03659, EC 6.1.1.10). Catalysed by methionyl-tRNA synthetase: BEWA_034650, BEWA_043780.
* L-Phenylalanine => L-Phenylalanyl-tRNA(Phe). ATP + L-Phenylalanine + tRNA(Phe) <=> AMP + Diphosphate + L-Phenylalanyl-tRNA(Phe) (R03660, EC 6.1.1.20). Catalysed by phenylalanyl-tRNA synthetase alpha chain: BEWA_006960, BEWA_018880; phenylalanyl-tRNA synthetase beta chain: BEWA_011290.
* L-Proline => L-Prolyl-tRNA(Pro). ATP + L-Proline + tRNA(Pro) <=> AMP + Diphosphate + L-Prolyl-tRNA(Pro) (R03661, EC 6.1.1.15). Catalysed by prolyl-tRNA synthetase: BEWA_033090, BEWA_017540.
* L-Serine => L-Seryl-tRNA(Ser). ATP + L-Serine + tRNA(Ser) <=> AMP + Diphosphate + L-Seryl-tRNA(Ser) (R03662, EC 6.1.1.11). Catalysed by seryl-tRNA synthetase: BEWA_015910.
* L-Threonine => L-Threonyl-tRNA(Thr). ATP + L-Threonine + tRNA(Thr) <=> AMP + Diphosphate + L-Threonyl-tRNA(Thr) (R03663, EC 6.1.1.3). Catalysed by threonyl-tRNA synthetase: BEWA_041410.
* L-Tryptophan => L-Tryptophanyl-tRNA(Trp). ATP + L-Tryptophan + tRNA(Trp) <=> AMP + Diphosphate + L-Tryptophanyl-tRNA(Trp) (R03664, EC 6.1.1.2). Catalysed by tryptophanyl-tRNA synthetase: BEWA_010350, BEWA_002670.
* L-Valine => L-Valyl-tRNA(Val). ATP + L-Valine + tRNA(Val) <=> AMP + Diphosphate + L-Valyl-tRNA(Val) (R03665, EC 6.1.1.9). Catalysed by valyl-tRNA synthetase: BEWA_009970.
* L-Aspartate => L-Aspartyl-tRNA(Asp). tRNA(Asp) + L-Aspartate + ATP <=> L-Aspartyl-tRNA(Asp) + Diphosphate + AMP (R05577, EC 6.1.1.12). Catalysed by aspartyl-tRNA synthetase: BEWA_012270.
* L-Glutamate => L-Glutamyl-tRNA(Glu). tRNA(Glu) + L-Glutamate + ATP <=> L-Glutamyl-tRNA(Glu) + Diphosphate + AMP (R05578, EC 6.1.1.17). Catalysed by glutamyl-tRNA synthetase: BEWA_038010, BEWA_042670.
* L-Serine => L-Seryl-tRNA(Sec). ATP + L-Serine + tRNA(Sec) <=> AMP + Diphosphate + L-Seryl-tRNA(Sec) (R08218, EC 6.1.1.11). Catalysed by seryl-tRNA synthetase: BEWA_015910.

Name of this pathway: Aminoacyl-tRNA biosynthesis - Theileria equi
KEGG pathway beq00970
Class: Genetic Information Processing > Translation
